Ribosome - Sneathia vaginalis
KEGG pathway sns03010
Organism: Sneathia vaginalis (Prokaryotes > Bacteria > Fusobacteriota > Sneathia)
Genes are placed on KEGG's reference pathway by orthology. The organism may not use every step.
Class: Genetic Information Processing > Translation

Genes
  VC03_01335: hypothetical protein [K02945]
  VC03_04375: 30S ribosomal protein S2 [K02967]
  VC03_00550: 30S ribosomal protein S3 [K02982]
  VC03_02480: 30S ribosomal protein S4 [K02986]
  VC03_00605: 30S ribosomal protein S5 [K02988]
  VC03_04215: 30S ribosomal protein S6 [K02990]
  VC03_00500: 30S ribosomal protein S7 [K02992]
  VC03_00590: 30S ribosomal protein S8 [K02994]
  VC03_05920: 30S ribosomal protein S9 [K02996]
  VC03_00515: 30S ribosomal protein S10 [K02946]
  VC03_02475: 30S ribosomal protein S11 [K02948]
  VC03_00495: 30S ribosomal protein S12 [K02950]
  VC03_02470: 30S ribosomal protein S13 [K02952]
  VC03_00585: 30S ribosomal protein S14 [K02954]
  VC03_00995: 30S ribosomal protein S15 [K02956]
  VC03_00790: 30S ribosomal protein S16 [K02959]
  VC03_00565: 30S ribosomal protein S17 [K02961]
  VC03_04205: 30S ribosomal protein S18 [K02963]
  VC03_00540: 30S ribosomal protein S19 [K02965]
  VC03_05220: 30S ribosomal protein S20 [K02968]
  VC03_03065: 50S ribosomal protein L1 [K02863]
  VC03_00535: 50S ribosomal protein L2 [K02886]
  VC03_00520: 50S ribosomal protein L3 [K02906]
  VC03_00525: 50S ribosomal protein L4 [K02926]
  VC03_00580: 50S ribosomal protein L5 [K02931]
  VC03_00595: 50S ribosomal protein L6 [K02933]
  VC03_05750: 50S ribosomal protein L7/L12 [K02935]
  VC03_03315: 50S ribosomal protein L9 [K02939]
  VC03_05755: 50S ribosomal protein L10 [K02864]
  VC03_03060: 50S ribosomal protein L11 [K02867]
  VC03_05925: 50S ribosomal protein L13 [K02871]
  VC03_00570: 50S ribosomal protein L14 [K02874]
  VC03_00615: 50S ribosomal protein L15 [K02876]
  VC03_00555: 50S ribosomal protein L16 [K02878]
  VC03_02490: 50S ribosomal protein L17 [K02879]
  VC03_00600: 50S ribosomal protein L18 [K02881]
  VC03_06345: 50S ribosomal protein L19 [K02884]
  VC03_03575: 50S ribosomal protein L20 [K02887]
  VC03_03545: 50S ribosomal protein L21 [K02888]
  VC03_00545: 50S ribosomal protein L22 [K02890]
  VC03_00530: 50S ribosomal protein L23 [K02892]
  VC03_00575: 50S ribosomal protein L24 [K02895]
  VC03_03555: 50S ribosomal protein L27 [K02899]
  VC03_06150: 50S ribosomal protein L28 [K02902]
  VC03_00560: 50S ribosomal protein L29 [K02904]
  VC03_00610: 50S ribosomal protein L30 [K02907]
  VC03_05360: 50S ribosomal protein L31 [K02909]
  VC03_05980: 50S ribosomal protein L32 [K02911]
  VC03_03040: 50S ribosomal protein L33 [K02913]
  VC03_06485: 50S ribosomal protein L34 [K02914]
  VC03_03580: 50S ribosomal protein L35 [K02916]
  rpmJ (VC03_02465): 50S ribosomal protein L36 [K02919]
  VC03_00835: 16S ribosomal RNA [K01977]
  VC03_01045: 16S ribosomal RNA [K01977]
  VC03_06435: 16S ribosomal RNA [K01977]
  VC03_00840: 23S ribosomal RNA [K01980]
  VC03_01050: 23S ribosomal RNA [K01980]
  VC03_06420: 23S ribosomal RNA [K01980]
  VC03_01060: 5S ribosomal RNA [K01985]
  VC03_00845: 5S ribosomal RNA [K01985]
  VC03_01055: 5S ribosomal RNA [K01985]
  VC03_06415: 5S ribosomal RNA [K01985]
